FMN biosynthesis in Cryobacterium arcticum

Class: Cofactor biosynthesis. Proteins placed by automatic annotation (unreviewed entries).

Sub-pathway: FMN from riboflavin (ATP route)
Step 1 of 1: riboflavin kinase (EC 2.7.1.26); FAD synthase (EC 2.7.7.2). Genes: PA27867_0894 (A0A1B1BGY1), CTB96_06120 (A0A317ZUJ0)
  riboflavin + ATP = FMN + ADP + H(+) [RHEA:14357]
  FMN + ATP + H(+) = FAD + diphosphate [RHEA:17237]
